Atrazine degradation - Pseudomonas xantholysinigenes
KEGG pathway pxn00791
Organism: Pseudomonas xantholysinigenes (Prokaryotes > Bacteria > other Gammaproteobacteria > Pseudomonas)
Derived from the reference map by orthology, which does not show that the pathway is active here.
Class: Metabolism > Xenobiotics biodegradation and metabolism

Reactions
- Urea => CO2. Urea + H2O <=> CO2 + 2 Ammonia (R00131, EC 3.5.1.5). Catalysed by urease subunit alpha: ureC (HU772_014130); urease subunit beta: HU772_014135; urease subunit gamma: HU772_014140.
- Urea => Urea-1-carboxylate. ATP + Urea + HCO3- <=> ADP + Orthophosphate + Urea-1-carboxylate (R00774, EC 6.3.4.6). Catalysed by urea/guanidine carboxylase: HU772_013545.
- Urea => HCO3-. Urea + 2 H2O <=> HCO3- + 2 Ammonia (R13420, EC 3.5.1.5). Catalysed by urease subunit alpha: ureC; urease subunit beta: HU772_014135; urease subunit gamma: HU772_014140.
- ATP + Guanidine + HCO3- <=> ADP + Orthophosphate + Carboxyguanidine (R13626, EC 6.3.4.26). Catalysed by urea/guanidine carboxylase: HU772_013545.

Compounds on the reference map, across all species
CO2; Urea; Urea-1-carboxylate; Cyanamide; Atrazine; Hydroxyatrazine; N-Isopropylammelide; Cyanuric acid; Biuret; Deisopropylatrazine; Deisopropylhydroxyatrazine; N-Ethylammelide; Deethylatrazine; Deisopropyldeethylatrazine; Ammeline; Ammelide; 2-Chloro-4-hydroxy-6-amino-1,3,5-triazine; Melamine; Cyromazine; N-Cyclopropylammeline; N-Cyclopropylammelide; 1-Carboxybiuret; Urea-1,3-dicarboxylate
